Glycolysis in Arcticibacterium luteifluviistationis

Class: Carbohydrate degradation. Proteins placed by automatic annotation (unreviewed entries).

Sub-pathway: D-glyceraldehyde 3-phosphate and glycerone phosphate from D-glucose
Step 2 of 4: glucose-6-phosphate isomerase (EC 5.3.1.9). Genes: pgi (DJ013_03045, A0A2Z4G7X3)
  alpha-D-glucose 6-phosphate = beta-D-fructose 6-phosphate [RHEA:11816]
Step 3 of 4: 6-phosphofructokinase (EC 2.7.1.11). Genes: pfkA (DJ013_06905, A0A2Z4G9Z2)
  beta-D-fructose 6-phosphate + ATP = beta-D-fructose 1,6-bisphosphate + ADP + H(+) [RHEA:16109]
Step 4 of 4: fructose-bisphosphate aldolase (EC 4.1.2.13). Genes: DJ013_06395 (A0A2Z4G9F7)
  beta-D-fructose 1,6-bisphosphate = D-glyceraldehyde 3-phosphate + dihydroxyacetone phosphate [RHEA:14729]

Sub-pathway: D-glyceraldehyde 3-phosphate from glycerone phosphate
Step 1 of 1: triose-phosphate isomerase (EC 5.3.1.1). Genes: tpiA (DJ013_15620, A0A2Z4GEQ9)
  D-glyceraldehyde 3-phosphate = dihydroxyacetone phosphate [RHEA:18585]

Sub-pathway: pyruvate from D-glyceraldehyde 3-phosphate
Step 2 of 5: phosphoglycerate kinase (EC 2.7.2.3). Genes: pgk (DJ013_13240, A0A2Z4GD86)
  (2R)-3-phosphoglycerate + ATP = (2R)-3-phospho-glyceroyl phosphate + ADP [RHEA:14801]
Step 3 of 5: phosphoglycerate mutase (2,3-diphosphoglycerate-dependent) (EC 5.4.2.11); phosphoglycerate mutase (2,3-diphosphoglycerate-independent) (EC 5.4.2.12). Genes: gpmI (DJ013_03900, A0A2Z4G8H6)
  (2R)-2-phosphoglycerate = (2R)-3-phosphoglycerate [RHEA:15901]
Step 4 of 5: phosphopyruvate hydratase (EC 4.2.1.11). Genes: eno (DJ013_11015, A0A2Z4GBL1)
  (2R)-2-phosphoglycerate = phosphoenolpyruvate + H2O [RHEA:10164]
Step 5 of 5: pyruvate kinase (EC 2.7.1.40). Genes: pyk (DJ013_15435, A0A2Z4GER3)
  pyruvate + ATP = phosphoenolpyruvate + ADP + H(+) [RHEA:18157]
